MapMan bin: RNA processing > RNA modification > mRNA methylation > adenosine N6-methylation > adenosine N6-methyltransferase complex > component MTB
Species: Panicum hallii
Database: MapMan bin assignment (PLAZA 5.0)
Identifier: 16.5.8.1.1.2
Parent bin: RNA processing > RNA modification > mRNA methylation > adenosine N6-methylation > adenosine N6-methyltransferase complex

Genes assigned to this bin (2):
- Pahal.9G233600
- Pahal.9G604900
